L-arginine biosynthesis in Cytospora chrysosperma

Class: Amino-acid biosynthesis. Proteins placed by automatic annotation (unreviewed entries).

Sub-pathway: L-arginine from L-ornithine and carbamoyl phosphate
Step 3 of 3: argininosuccinate lyase (EC 4.3.2.1). Genes: VSDG_03198 (A0A423WBG9)
  2-(N(omega)-L-arginino)succinate = fumarate + L-arginine [RHEA:24020]

Sub-pathway: N(2)-acetyl-L-ornithine from L-glutamate
Step 1 of 4: amino-acid N-acetyltransferase (EC 2.3.1.1). Genes: VSDG_00424 (A0A423WQ02)
  L-glutamate + acetyl-CoA = N-acetyl-L-glutamate + CoA + H(+) [RHEA:24292]
Step 2 of 4: acetylglutamate kinase (EC 2.7.2.8). Genes: VSDG_07910 (A0A423VKT7)
  N-acetyl-L-glutamate + ATP = N-acetyl-L-glutamyl 5-phosphate + ADP [RHEA:14629]

Not placed at a step:
Other members. Genes: VSDG_06455 (A0A423VL57), VSDG_01021 (A0A423WKJ3)
